Butanoate metabolism in Thalassiosira pseudonana CCMP1335
Subsystem of Path2Models BMID000000140726, a genome-scale metabolic model of Thalassiosira pseudonana CCMP1335. It holds 12 reactions and 21 genes.
The model assigns no subsystems; reactions are grouped by the KEGG pathway of their KEGG reaction, so a group may be only a fragment of its pathway. Arrows are two-way because the pipeline did not curate directions.

1. Butanoyl-CoA:oxygen 2-oxidoreductase (MNXR54960_i), EC 1.3.3.6, 1.3.8.1, 1.3.8.7, 1.3.99.-, 1.3.99.2, 1.3.99.3
   H(+) + crotonoyl-CoA(4-) + FADH2 <=> H(+) + butanoyl-CoA + FAD  (intracellular)
   Genes: ACD3 or ACD1 or AOX1_1
   KEGG R01175

2. Butanoyl-CoA:(acceptor) 2,3-oxidoreductase (MNXR410_i), EC 1.3.1.44, 1.3.8.1, 1.3.99.2
   H(+) + NADH(2-) + crotonoyl-CoA(4-) <=> butanoyl-CoA + NAD(+)  (intracellular)
   Genes: ACD1 or AOX1_1 or ACD3
   KEGG R01171

3. (S)-3-Hydroxybutanoyl-CoA:NAD+ oxidoreductase (MNXR2899_i), EC 1.1.1.157, 1.1.1.211, 1.1.1.35
   H(+) + NADH(2-) + acetoacetyl-CoA(4-) <=> (S)-3-hydroxybutanoyl-CoA(4-) + NAD(+)  (intracellular)
   Genes: THAPSDRAFT_11182
   KEGG R01975

4. (S)-3-Hydroxybutanoyl-CoA hydro-lyase (MNXR1863_i), EC 4.2.1.-, 4.2.1.116, 4.2.1.17, 4.2.1.55
   H2O + crotonoyl-CoA(4-) <=> (S)-3-hydroxybutanoyl-CoA(4-)  (intracellular)
   Genes: THAPSDRAFT_26365 or THAPSDRAFT_34511
   KEGG R03026

5. (S)-3-Hydroxybutanoyl-CoA:NADP+ oxidoreductase (MNXR5688_i), EC 1.1.1.157, 1.1.1.35
   H(+) + acetoacetyl-CoA(4-) + NADPH <=> (S)-3-hydroxybutanoyl-CoA(4-) + NADP(+)  (intracellular)
   Genes: THAPSDRAFT_11182
   KEGG R01976

6. acetyl-CoA:acetoacetyl-CoA C-acetyltransferase (thioester-hydrolysing, carboxymethyl-forming) (MNXR2982_i), EC 2.3.3.10, 4.1.3.5
   H(+) + CoA + (3S)-3-hydroxy-3-methylglutaryl-CoA(5-) <=> acetoacetyl-CoA(4-) + H2O + acetyl-CoA(4-)  (intracellular)
   Genes: HMCS1
   KEGG R01978

7. Acetyl-CoA:acetyl-CoA C-acetyltransferase (MNXR341_i), EC 2.3.1.16, 2.3.1.9
   CoA + acetoacetyl-CoA(4-) <=> 2 acetyl-CoA(4-)  (intracellular)
   Genes: AAT1_1
   KEGG R00238

8. Acetyl-CoA:formate C-acetyltransferase (MNXR4175_i), EC 1.97.1.4, 2.3.1.54
   CoA + pyruvate <=> acetyl-CoA(4-) + formate  (intracellular)
   Genes: THAPSDRAFT_16169 or LAT1_2 or DLDH2 or LAT2 or PDHA1 or LPD or THAPSDRAFT_547 or PDHB1
   KEGG R00212

9. pyruvate:ferredoxin 2-oxidoreductase (CoA-acetylating) (MNXR56605_i), EC 1.2.7.-, 1.2.7.1
   H(+) + CO(2) + reduced ferredoxin + acetyl-CoA(4-) <=> CoA + oxidized ferredoxin + pyruvate  (intracellular)
   Genes: THAPSDRAFT_16169 or LAT1_2 or DLDH2 or LAT2 or PDHA1 or LPD or THAPSDRAFT_547 or PDHB1
   KEGG R01196

10. pyruvate:pyruvate acetaldehydetransferase (decarboxylating) (MNXR392_i), EC 2.2.1.6, 4.1.3.18
   H(+) + 2 pyruvate <=> CO(2) + 2-acetyllactate  (intracellular)
   Genes: THAPSDRAFT_23175
   KEGG R00006, R00226

11. succinyl-CoA:acetoacetate CoA-transferase (MNXR3946_i), EC 2.8.3.5
   acetoacetate + succinyl-CoA(5-) <=> acetoacetyl-CoA(4-) + succinate(2-)  (intracellular)
   Genes: OCT1
   KEGG R00410

12. Succinate:ubiquinone oxidoreductase (MNXR35686_i), EC 1.3.5.1
   succinate(2-) + Ubiquinone <=> Ubiquinol + fumarate(2-)  (intracellular)
   Genes: SDH1 or THAPSDRAFT_42475 or THAPSDRAFT_9849
   KEGG R02164